Path2Models BMID000000141679: Polyketide sugar unit biosynthesis
Organism: Rickettsia massiliae (strain Mtu5)
4 reactions and 2 genes.
The model assigns no subsystems; reactions are grouped by the KEGG pathway of their KEGG reaction, so a group may be only a fragment of its pathway. Arrows are two-way because the pipeline did not curate directions.

1. dTDP-6-deoxy-L-talose:NADP+ 4-oxidoreductase (MNXR19172_i), EC 1.1.1.133, 1.1.1.134
   H(+) + dTDP-4-dehydro-6-deoxy-L-mannose(2-) + NADPH <-> NADP(+) + dTDP-6-deoxy-beta-L-mannose  (intracellular)
   Genes: RMA_0473 or MetaCyc_GJD3_478_MONOMER

2. dTDP-4-dehydro-6-deoxy-D-glucose 3,5-epimerase (MNXR20325_i), EC 5.1.3.13
   dTDP-4-dehydro-6-deoxy-L-mannose(2-) <-> dTDP-4-dehydro-6-deoxy-alpha-D-glucose  (intracellular)

3. dTDPglucose 4,6-hydro-lyase (MNXR5009_i), EC 4.2.1.46
   H2O + dTDP-4-dehydro-6-deoxy-alpha-D-glucose <-> dTDP-alpha-D-glucose  (intracellular)

4. dTTP:alpha-D-glucose-1-phosphate thymidylyltransferase (MNXR31449_i), EC 2.7.7.24, 2.7.7.33
   H(+) + diphosphate(3-) + dTDP-alpha-D-glucose <-> H(+) + dTTP(3-) + alpha-D-glucose 1-phosphate(2-)  (intracellular)